A KEGG organism pathway
Organism: Vagococcus carniphilus (Prokaryotes > Bacteria > Bacilli > Vagococcus)
Genes are placed on KEGG's reference pathway by orthology. The organism may not use every step.
Only part of this genome's gene assignments is listed here.

Genes
* ligA (H9L18_08900): NAD-dependent DNA ligase LigA [K01972; EC 6.5.1.2]
* dnaE (H9L18_07460): DNA polymerase III subunit alpha [K02337; EC 2.7.7.7]
* dnaN (H9L18_00735): DNA polymerase III subunit beta [K02338; EC 2.7.7.7]
* holA (H9L18_06855): DNA polymerase III subunit delta [K02340; EC 2.7.7.7]
* H9L18_05580: DNA polymerase III subunit delta' [K02341; EC 2.7.7.7]
* H9L18_05935: ribonuclease H-like domain-containing protein [K02342; EC 2.7.7.7]
* H9L18_14205: 3'-5' exonuclease [K02342; EC 2.7.7.7]
* dnaX (H9L18_05555): DNA polymerase III subunit gamma/tau [K02343; EC 2.7.7.7]
* ssb (H9L18_00705): single-strand DNA-binding protein [K03111]
* mutS (H9L18_02325): DNA mismatch repair protein MutS [K03555]
* mutL (H9L18_02330): DNA mismatch repair protein MutL [K03572]
* H9L18_03140: exodeoxyribonuclease VII large subunit [K03601; EC 3.1.11.6]
* H9L18_03145: exodeoxyribonuclease VII small subunit [K03602; EC 3.1.11.6]
* pcrA (H9L18_08905): DNA helicase PcrA [K03657; EC 5.6.2.4]
* H9L18_06955: PolC-type DNA polymerase III [K03763; EC 2.7.7.7]
* recJ (H9L18_09530): single-stranded-DNA-specific exonuclease [K07462; EC 3.1.-.-]

This pathway is Mismatch repair - Vagococcus carniphilus.
KEGG pathway vcp03430
Class: Genetic Information Processing > Replication and repair
